Molybdopterin biosynthesis in Thamnophis sirtalis

Class: Cofactor biosynthesis. Proteins placed by automatic annotation (unreviewed entries).

Member: molybdopterin synthase (EC 2.8.1.12). Genes: LOC106548879 (A0A6I9YCH6)
  2 [molybdopterin-synthase sulfur-carrier protein]-C-terminal-Gly-aminoethanethioate + cyclic pyranopterin phosphate + H2O = molybdopterin + 2 [molybdopterin-synthase sulfur-carrier protein]-C-terminal Gly-Gly + 2 H(+) [RHEA:26333]
Member: molybdopterin molybdotransferase (EC 2.10.1.1); molybdopterin adenylyltransferase (EC 2.7.7.75). Genes: GPHN (A0A6I9XPB8), LOC106548698 (A0A6I9YBT2)
  adenylyl-molybdopterin + molybdate = Mo-molybdopterin + AMP + H(+) [RHEA:35047]
  molybdopterin + ATP + H(+) = adenylyl-molybdopterin + diphosphate [RHEA:31331]
Member: molybdopterin-synthase adenylyltransferase (EC 2.7.7.80); molybdopterin synthase sulfurtransferase (EC 2.8.1.11). Genes: MOCS3 (A0A6I9XI24)
  [molybdopterin-synthase sulfur-carrier protein]-C-terminal Gly-Gly + ATP + H(+) = [molybdopterin-synthase sulfur-carrier protein]-C-terminal Gly-Gly-AMP + diphosphate [RHEA:43616]
  [molybdopterin-synthase sulfur-carrier protein]-C-terminal Gly-Gly-AMP + S-sulfanyl-L-cysteinyl-[cysteine desulfurase] + AH2 = [molybdopterin-synthase sulfur-carrier protein]-C-terminal-Gly-aminoethanethioate + L-cysteinyl-[cysteine desulfurase] + A + AMP + 2 H(+) [RHEA:48612]
Member: cyclic pyranopterin monophosphate synthase (EC 4.6.1.17); GTP 3',8-cyclase (EC 4.1.99.22). Genes: MOCS1 (A0A6I9X8W5)
  (8S)-3',8-cyclo-7,8-dihydroguanosine 5'-triphosphate = cyclic pyranopterin phosphate + diphosphate [RHEA:49580]
  GTP + AH2 + S-adenosyl-L-methionine = (8S)-3',8-cyclo-7,8-dihydroguanosine 5'-triphosphate + 5'-deoxyadenosine + L-methionine + A + H(+) [RHEA:49576]
Other members. Genes: LOC106548880 (A0A6I9YCR2)
